# Styrene degradation - Pigmentibacter sp. JX0631
KEGG pathway pij00643
Organism: Pigmentibacter sp. JX0631 (Prokaryotes > Bacteria > Bdellovibrionota > Pigmentibacter)
Projected from a reference pathway through KEGG orthologs, so not all of it need apply to this organism.
Class: Metabolism > Xenobiotics biodegradation and metabolism

## Reactions
Homogentisate => 4-Maleylacetoacetate. Homogentisate + Oxygen <=> 4-Maleylacetoacetate (R02519, EC 1.13.11.5). Catalysed by homogentisate 1,2-dioxygenase: QEJ31_05615.
4-Fumarylacetoacetate => Fumarate + Acetoacetate. Acetoacetate + Fumarate <=> 4-Fumarylacetoacetate + H2O (R01364, EC 3.7.1.2). Catalysed by fumarylacetoacetase: fahA (QEJ31_05485).
